Protoporphyrin-IX biosynthesis in Paenibacillus silvestris

Class: Porphyrin-containing compound metabolism. Proteins placed by automatic annotation (unreviewed entries).

Sub-pathway: 5-aminolevulinate from L-glutamyl-tRNA(Glu)
Step 1 of 2: glutamyl-tRNA reductase (EC 1.2.1.70). Genes: hemA (GQF01_27880, A0A6L8V6M2)
  (S)-4-amino-5-oxopentanoate + tRNA(Glu) + NADP(+) = L-glutamyl-tRNA(Glu) + NADPH + H(+) [RHEA:12344]
Step 2 of 2: glutamate-1-semialdehyde 2,1-aminomutase (EC 5.4.3.8). Genes: hemL (GQF01_09860, A0A6L8UYF6), hemL (GQF01_27830, A0A6L8V6L0)
  (S)-4-amino-5-oxopentanoate = 5-aminolevulinate [RHEA:14265]

Sub-pathway: coproporphyrinogen-III from 5-aminolevulinate
Step 1 of 4: porphobilinogen synthase (EC 4.2.1.24). Genes: hemB (GQF01_27855, A0A6L8V8E5)
  2 5-aminolevulinate = porphobilinogen + 2 H2O + H(+) [RHEA:24064]
Step 4 of 4: uroporphyrinogen decarboxylase (EC 4.1.1.37). Genes: hemE (GQF01_27850, A0A6L8V8H8)
  uroporphyrinogen III + 4 H(+) = coproporphyrinogen III + 4 CO2 [RHEA:19865]
